# Protein translocation > nucleus > nucleocytoplasmic transport > nuclear pore complex (NPC) > transmembrane ring

Organism: Aegilops tauschii
Source: MapMan bin assignment (PLAZA 5.0)

Protein translocation > nucleus > nucleocytoplasmic transport > nuclear pore complex (NPC) > transmembrane ring > nucleoporin (GP210) (1):
- AET5Gv20867300

Protein translocation > nucleus > nucleocytoplasmic transport > nuclear pore complex (NPC) > transmembrane ring > nucleoporin (NDC1) (1):
- AET6Gv20669900

Identifier: 23.5.1.1.4
Parent bin: Protein translocation > nucleus > nucleocytoplasmic transport > nuclear pore complex (NPC)
Child terms with annotated genes: Protein translocation > nucleus > nucleocytoplasmic transport > nuclear pore complex (NPC) > transmembrane ring > nucleoporin (GP210) (1); Protein translocation > nucleus > nucleocytoplasmic transport > nuclear pore complex (NPC) > transmembrane ring > nucleoporin (NDC1) (1)
